Organism: Panicum hallii
Source: MapMan bin assignment (PLAZA 5.0)

Genes assigned to this bin (2):
- Pahal.1G092300
- Pahal.3G462400

MapMan bin: Protein modification > targeting peptide maturation > mitochondrion > preprotein processing peptidase (ICP55)
Identifier: 18.11.2.3
Parent bin: Protein modification > targeting peptide maturation > mitochondrion
